Protein homeostasis > proteolysis > metallopeptidase activities > carboxypeptidase activities
Olea europaea, MapMan bin assignment (PLAZA 5.0)

Identifier: 19.4.5.7
Parent bin: Protein homeostasis > proteolysis > metallopeptidase activities
Child terms with annotated genes: Protein homeostasis > proteolysis > metallopeptidase activities > carboxypeptidase activities > M14-class carboxypeptidase (1); Protein homeostasis > proteolysis > metallopeptidase activities > carboxypeptidase activities > M14-class carboxypeptidase (SOL) (1); Protein homeostasis > proteolysis > metallopeptidase activities > carboxypeptidase activities > M28-class carboxypeptidase (4)

Protein homeostasis > proteolysis > metallopeptidase activities > carboxypeptidase activities > M14-class carboxypeptidase (1):
Oeu056206.2

Protein homeostasis > proteolysis > metallopeptidase activities > carboxypeptidase activities > M14-class carboxypeptidase (SOL) (1):
Oeu017621.1

Protein homeostasis > proteolysis > metallopeptidase activities > carboxypeptidase activities > M28-class carboxypeptidase (4):
- Oeu014387.1
- Oeu058919.3
- Oeu018579.1
- Oeu063092.1
